Organism: Triticum dicoccoides
Source: MapMan bin assignment (PLAZA 5.0)

Genes assigned to this bin (19):
- LOC119318313 (two-component response regulator ORR23-like)
- TRIDC3AG066630
- LOC119326398 (two-component response regulator ORR24-like)
- TRIDC3AG066700
- TRIDC7BG066850
- LOC119284985 (two-component response regulator ORR21-like)
- TRIDC7BG007230
- LOC119323445 (two-component response regulator ORR23-like)
- LOC119277823 (two-component response regulator ORR26-like)
- LOC119329796 (two-component response regulator ORR22-like)
- LOC119269817 (two-component response regulator ORR26-like)
- TRIDC7BG066980
- LOC119337087 (two-component response regulator ORR22-like)
- LOC119331231 (two-component response regulator ORR22-like)
- TRIDC7AG071700
- TRIDC3BG075550
- LOC119332378 (two-component response regulator ORR22-like)
- LOC119316247 (two-component response regulator ORR24-like)
- TRIDC4BG042180

MapMan bin: RNA biosynthesis > transcriptional regulation > transcription factor (ARR-B)
Identifier: 15.5.23
Parent bin: RNA biosynthesis > transcriptional regulation
